A KEGG organism pathway
Organism: Leptospira noguchii (Prokaryotes > Bacteria > Spirochaetota > Leptospira)
Genes are placed on KEGG's reference pathway by orthology. The organism may not use every step.

Reactions:
3-Hydroxy-3-(4-methylpent-3-en-1-yl)glutaryl-CoA => 7-Methyl-3-oxo-6-octenoyl-CoA. 3-Hydroxy-3-(4-methylpent-3-en-1-yl)glutaryl-CoA <=> 7-Methyl-3-oxo-6-octenoyl-CoA + Acetate (R08090, EC 4.1.3.4). Catalysed by hydroxymethylglutaryl-CoA lyase: MAL08_13940.
7-Methyl-3-oxo-6-octenoyl-CoA => 5-Methylhex-4-enoyl-CoA. 7-Methyl-3-oxo-6-octenoyl-CoA + CoA <=> 5-Methylhex-4-enoyl-CoA + Acetyl-CoA (R08091, EC 2.3.1.16). Catalysed by acetyl-CoA acyltransferase: MAL08_06570, MAL08_16675.
5-Methyl-3-oxo-4-hexenoyl-CoA => 3-Methylcrotonyl-CoA. 5-Methyl-3-oxo-4-hexenoyl-CoA + CoA <=> 3-Methylcrotonyl-CoA + Acetyl-CoA (R08095, EC 2.3.1.16). Catalysed by acetyl-CoA acyltransferase: MAL08_06570, MAL08_16675.

The pathway described above: Pinene, camphor and geraniol degradation - Leptospira noguchii
KEGG pathway lno00907
Class: Metabolism > Metabolism of terpenoids and polyketides
